Organism: Quercus lobata
Source: MapMan bin assignment (PLAZA 5.0)

Genes assigned to this bin (1):
- MCCA (methylcrotonyl-CoA carboxylase alpha chain)

MapMan bin: Amino acid metabolism > degradation > branched-chain amino acid > leucine > methylcrotonoyl-CoA carboxylase heterodimer > subunit alpha
Identifier: 4.2.7.5.1.1
Parent bin: Amino acid metabolism > degradation > branched-chain amino acid > leucine > methylcrotonoyl-CoA carboxylase heterodimer
